Pathway: hypertension pathway
Species: Pan paniscus
Database: Rat Genome Database Pathway Ontology annotations
Description: Hypertension, high arterial blood pressure: various criteria for its threshold have been suggested, ranging from 140 mm Hg systolic and 90 mm Hg diastolic to as high as 200 mm Hg systolic and 110 mm Hg diastolic. Hypertension may have no known cause (essential or idiopathic h.) or be associated with other primary diseases (secondary h.).
Identifier: PW:0000021
Parent terms: is a cardiovascular system disease pathway
Evidence codes: ISO sequence orthology

Genes annotated directly (4):
- HMOX1 (heme oxygenase 1): ISO PMID:16830363
- LOX (lysyl oxidase): ISO PMID:24127
- SOD2 (superoxide dismutase 2): ISO PMID:16716903
- SOD1 (superoxide dismutase 1): ISO PMID:16716903
